Organism: Capsicum annuum
Source: CannuumCyc enzyme list, placed on PMN pathways by enzyme name (computationally predicted pathway/genome database)

Steps:
1. prenyl diphosphate + 3-methylbut-3-en-1-yl diphosphate => geranyl diphosphate + diphosphate (EC 2.5.1.1)
   enzyme: geranyl diphosphate synthase, encoded by CA04g20120, CA07g19010, CA09g01580
2. geranyl diphosphate + H2O => (3R)-linalool + diphosphate (EC 4.2.3.26)
   enzyme: linalool synthase, encoded by CA08g16430, CA00g98130

Genes (5): CA04g20120, CA07g19010, CA09g01580, CA08g16430, CA00g98130

Pathway name: (3R)-linalool biosynthesis

Identifier: PWY-7709
Synonyms: (R)-linalool biosynthesis
Pathway class: Linalool Biosynthesis
Evidence in the reference record: computational

Summary (from the reference record of this pathway):
General Background Linalool (3,7-dimethyl-1,6-octadien-3-ol) is an acyclic monoterpene alcohol with a pleasant fragrance associated with a diverse array of plants [PMID 7522061]. It is found in lavender, bergamot, jasmine, basil, rosemary, sage, star-anise, cinnamon, clove, nutmeg, coriander, cardamom, ginger, black pepper and mandarin, and is one of the three terpene compounds principally responsible for Muscat aroma. Linalool is a primary compound in floral scent research. Both (3R)-linalool and (3S)-linalool enantiomeric forms occur in nature. Linalool is involved as an attractant in plant interactions with pollinators, herbivores and parasitoids. It has also been shown to be induced by artificial wounding and by jasmonic acid [PMID 17440821]. The de novo synthesis of linalool has been demonstrated in floral tissues [PMID 17440821], barks and roots. Junipers, dicots and monocots emit linalool along with other monoterpenoids. Even though fungi typically do not produce monoterpenes, the de novo synthesis of linalool was demonstrate in some fungi, including the wine yeast strain, Saccharomyces cerevisiae M522, in the absence of grape derived precursors [PMID 15668008]. Recently, it has been demonstrated that linalool is a potent precursor for an advanced biofuel. It can be chemically converted to 1-methyl-cyclopent-2-enol and isobutylene. Dehydration of the alcohol gives rise to methylcyclopentadiene dimers which can be converted into a high density fuel [PMID 21488169]. About This Pathway The C10 monoterpene geranyl diphosphate (GPP) is synthesized from the C5 compounds isopentenyl diphosphate and dimethylallyl diphosphate by the action of EC 2.5.1.1, dimethylallyltranstransferase [PMID 11848932]. (3R)-linalool is produced in a single step from geranyl diphosphate by EC 4.2.3.26, R-linalool synthase. The enzyme was discovered in Mentha x piperita citrata (bergamot mint), which produces an essential oil in which (3R)-linalool and its acetate ester are the only components [PMID 12176064]. Other well-documented plants producing (3R)-linalool include Lavandula angustifolia (lavender) [PMID 17662687], the traditional Chinese medical herb Artemisia annua [PMID 10562427], and Solanum lycopersicum (tomato) [PMID 17440821].
